Organism: Glycine max
Source: MapMan bin assignment (MapMan store resource 533)

Genes assigned to this bin (3):
- LOC100812139 (exosome complex component RRP43-like)
- LOC100776087 (exosome complex component RRP43)
- LOC100812232 (exosome complex component RRP43)

MapMan bin: RNA processing > RNA homeostasis > Exosome complex > EXO9 core complex > component RRP43
Identifier: 16.4.2.1.4
Parent bin: RNA processing > RNA homeostasis > Exosome complex > EXO9 core complex
